One carbon pool by folate - Streptomyces cinnabarinus
KEGG pathway scir00670
Organism: Streptomyces cinnabarinus (Prokaryotes > Bacteria > Actinomycetota > Streptomyces)
The steps and any description are KEGG's general ones. This genome's genes are matched to them by orthology.
Class: Metabolism > Metabolism of cofactors and vitamins

Betaine biosynthesis, choline => betaine (module M00555, complete in this genome):
(1) Choline => Betaine aldehyde. Choline + Oxygen <=> Betaine aldehyde + Hydrogen peroxide (R01022, EC 1.1.3.17). Catalysed by choline oxidase: STRCI_001448.
(2) Betaine aldehyde => Betaine. Betaine aldehyde + NAD+ + H2O <=> Betaine + NADH + 2 H+ (R02565, EC 1.2.1.8). Catalysed by betaine-aldehyde dehydrogenase: STRCI_001446, STRCI_004987, STRCI_005861, STRCI_005869, STRCI_008082. Alternatively: Betaine aldehyde + NADP+ + H2O <=> Betaine + NADPH + 2 H+ (R02566, EC 1.2.1.8). Catalysed by betaine-aldehyde dehydrogenase: STRCI_001446, STRCI_004987, STRCI_005861, STRCI_005869, STRCI_008082. Alternatively: Betaine aldehyde + Oxygen + H2O <=> Betaine + Hydrogen peroxide (R08211, EC 1.1.3.17). Catalysed by choline oxidase: STRCI_001448.

Cysteine biosynthesis, homocysteine + serine => cysteine (module M00338, complete in this genome):
(1) L-Serine + L-Homocysteine => L-Cystathionine. L-Serine + L-Homocysteine <=> L-Cystathionine + H2O (R01290, EC 4.2.1.22). Catalysed by cystathionine beta-synthase: STRCI_003440.
(2) L-Cystathionine => L-Cysteine. L-Cystathionine + H2O <=> L-Cysteine + Ammonia + 2-Oxobutanoate (R01001, EC 4.4.1.1). Catalysed by cystathionine gamma-lyase: STRCI_004117, STRCI_008557.

Methionine degradation (module M00035, partly present):
(1) L-Methionine => S-Adenosyl-L-methionine. Orthophosphate + Diphosphate + S-Adenosyl-L-methionine <=> ATP + L-Methionine + H2O (R00177, EC 2.5.1.6). Catalysed by S-adenosylmethionine synthetase: metK (STRCI_001522).
(2) S-Adenosyl-L-methionine => S-Adenosyl-L-homocysteine. Reaction R04858. No gene is listed for this step.
(3) S-Adenosyl-L-homocysteine => L-Homocysteine. S-Adenosyl-L-homocysteine + H2O <=> Adenosine + L-Homocysteine (R00192, EC 3.13.2.1). Catalysed by adenosylhomocysteinase: ahcY (STRCI_003374).
(4) L-Serine + L-Homocysteine => L-Cystathionine. Reaction R01290 (STRCI_003440), as in step 1 of module M00338.

C1-unit interconversion, prokaryotes (module M00140, partly present):
(1) Tetrahydrofolate <=> 5,10-Methylenetetrahydrofolate. 5,10-Methylenetetrahydrofolate + Glycine + H2O <=> Tetrahydrofolate + L-Serine (R00945, EC 2.1.2.1). Catalysed by glycine hydroxymethyltransferase: STRCI_004998, STRCI_005524, STRCI_005638, STRCI_008017.
(2) 5,10-Methylenetetrahydrofolate <=> 5,10-Methenyltetrahydrofolate. 5,10-Methylenetetrahydrofolate + NADP+ <=> 5,10-Methenyltetrahydrofolate + NADPH (R01220, EC 1.5.1.5). Catalysed by methylenetetrahydrofolate dehydrogenase (NADP+) / methenyltetrahydrofolate cyclohydrolase: STRCI_004977.
(3) 5,10-Methenyltetrahydrofolate <=> 10-Formyltetrahydrofolate. 5,10-Methenyltetrahydrofolate + H2O <=> 10-Formyltetrahydrofolate + H+ (R01655, EC 3.5.4.9). Catalysed by methylenetetrahydrofolate dehydrogenase (NADP+) / methenyltetrahydrofolate cyclohydrolase: STRCI_004977.
(4) 10-Formyltetrahydrofolate <=> Tetrahydrofolate. Reaction R00943. No gene is listed for this step.

Further reactions:
Tetrahydrofolate + N,N-Dimethylglycine => 5,10-Methylenetetrahydrofolate + Sarcosine. N,N-Dimethylglycine + Tetrahydrofolate + Oxygen <=> Sarcosine + 5,10-Methylenetetrahydrofolate + Hydrogen peroxide (R01564, EC 1.5.3.10). Catalysed by dimethylglycine oxidase: STRCI_001444.
5-Methyltetrahydrofolate <=> Tetrahydrofolate. 5-Methyltetrahydrofolate + L-Homocysteine <=> Tetrahydrofolate + L-Methionine (R00946, EC 2.1.1.13). Catalysed by 5-methyltetrahydrofolate--homocysteine methyltransferase: metH (STRCI_001729).
Tetrahydrofolate <=> 5,10-Methylenetetrahydrofolate. [Protein]-S8-aminomethyldihydrolipoyllysine + Tetrahydrofolate <=> Dihydrolipoylprotein + 5,10-Methylenetetrahydrofolate + Ammonia (R04125, EC 2.1.2.10). Catalysed by glycine cleavage system T protein (aminomethyltransferase): gcvT (STRCI_005640).
5,10-Methylenetetrahydrofolate <=> Tetrahydrofolate. 5,10-Methylenetetrahydrofolate + dUMP + NADPH + H+ <=> Tetrahydrofolate + dTMP + NADP+ (R06613, EC 2.1.1.148). Catalysed by thymidylate synthase (FAD): thyX (STRCI_005927).
5,10-Methylenetetrahydrofolate => 5-Methyltetrahydrofolate. 5-Methyltetrahydrofolate + NAD+ <=> 5,10-Methylenetetrahydrofolate + NADH + H+ (R07168, EC 1.5.1.54). Catalysed by methylenetetrahydrofolate reductase (NADH): metF (STRCI_002314).
5,10-Methenyltetrahydrofolate => Folinic acid. Folinic acid <=> 5,10-Methenyltetrahydrofolate + H2O (R02300, EC 2.1.2.10). Catalysed by glycine cleavage system T protein (aminomethyltransferase): gcvT.
Folinic acid => 5,10-Methenyltetrahydrofolate. ATP + Folinic acid + H+ <=> ADP + Orthophosphate + 5,10-Methenyltetrahydrofolate (R02301, EC 6.3.3.2). Catalysed by 5-formyltetrahydrofolate cyclo-ligase: STRCI_003557.
5,10-Methenyltetrahydrofolate => Tetrahydrofolate. 5'-Phosphoribosylglycinamide + 5,10-Methenyltetrahydrofolate + H2O <=> 5'-Phosphoribosyl-N-formylglycinamide + Tetrahydrofolate (R04326, EC 2.1.2.2). Catalysed by phosphoribosylglycinamide formyltransferase 1: purN (STRCI_004970).
10-Formyltetrahydrofolate => Tetrahydrofolate. 10-Formyltetrahydrofolate + H2O <=> Formate + Tetrahydrofolate (R00944, EC 3.5.1.10). Catalysed by formyltetrahydrofolate deformylase: purU (STRCI_003681).
10-Formyltetrahydrofolate <=> Tetrahydrofolate. 10-Formyltetrahydrofolate + 5'-Phosphoribosylglycinamide <=> Tetrahydrofolate + 5'-Phosphoribosyl-N-formylglycinamide (R04325, EC 2.1.2.2). Catalysed by phosphoribosylglycinamide formyltransferase 1: purN.
10-Formyltetrahydrofolate <=> Tetrahydrofolate. 10-Formyltetrahydrofolate + 1-(5'-Phosphoribosyl)-5-amino-4-imidazolecarboxamide <=> Tetrahydrofolate + 1-(5'-Phosphoribosyl)-5-formamido-4-imidazolecarboxamide (R04560, EC 2.1.2.3). Catalysed by phosphoribosylaminoimidazolecarboxamide formyltransferase / IMP cyclohydrolase: purH (STRCI_004971).
L-Homocysteine => L-Methionine. S-Methyl-L-methionine + L-Homocysteine <=> 2 L-Methionine (R11063, EC 2.1.1.10). Catalysed by homocysteine S-methyltransferase: mmuM (STRCI_006378).

Other genes on the map:
gcvP (STRCI_001408): aminomethyl-transferring glycine dehydrogenase [K00281; EC 1.4.4.2]
lpdA (STRCI_002399): dihydrolipoyl dehydrogenase [K00382; EC 1.8.1.4]
gcvH (STRCI_005639): glycine cleavage system protein GcvH [K02437]
lpdA (STRCI_007437): dihydrolipoyl dehydrogenase [K00382; EC 1.8.1.4]

Compounds on the reference map, across all species:
ATP; S-Adenosyl-L-methionine; S-Adenosyl-L-homocysteine; Glycine; L-Serine; L-Methionine; L-Cysteine; Tetrahydrofolate; Choline; 5,10-Methylenetetrahydrofolate; L-Homocysteine; Adenosine; Sarcosine; 10-Formyltetrahydrofolate; dTMP; dUMP; Dihydrofolate; 5-Methyltetrahydrofolate; 5,10-Methenyltetrahydrofolate; Folate; Betaine aldehyde; 5-Formiminotetrahydrofolate; Betaine; N,N-Dimethylglycine; L-Cystathionine; Folinic acid

Modules complete in this genome:
Cysteine biosynthesis, homocysteine + serine => cysteine (M00338)
Betaine biosynthesis, choline => betaine (M00555)
Glycine cleavage system (M00621)

Related pathways:
Glycine, serine and threonine metabolism; Cysteine and methionine metabolism; Folate biosynthesis
